L-lysine biosynthesis via DAP pathway in Enterococcus rotai

Class: Amino-acid biosynthesis. Proteins placed by automatic annotation (unreviewed entries).

Sub-pathway: (S)-tetrahydrodipicolinate from L-aspartate
Step 1 of 4: aspartate kinase (EC 2.7.2.4). Genes: ATZ35_01870 (A0A0U2WYF8)
  L-aspartate + ATP = 4-phospho-L-aspartate + ADP [RHEA:23776]
Step 2 of 4: aspartate-semialdehyde dehydrogenase (EC 1.2.1.11). Genes: asd (ATZ35_11740, A0A0U2MY09)
  L-aspartate 4-semialdehyde + phosphate + NADP(+) = 4-phospho-L-aspartate + NADPH + H(+) [RHEA:24284]
Step 3 of 4: 4-hydroxy-tetrahydrodipicolinate synthase (EC 4.3.3.7). Genes: dapA (ATZ35_11745, A0A0U2VWY2), ATZ35_13560 (A0A0U2XB67)
  L-aspartate 4-semialdehyde + pyruvate = (2S,4S)-4-hydroxy-2,3,4,5-tetrahydrodipicolinate + H2O + H(+) [RHEA:34171]
Step 4 of 4: 4-hydroxy-tetrahydrodipicolinate reductase (EC 1.17.1.8). Genes: dapB (ATZ35_12975, A0A0U2LXU0)
  (S)-2,3,4,5-tetrahydrodipicolinate + NADP(+) + H2O = (2S,4S)-4-hydroxy-2,3,4,5-tetrahydrodipicolinate + NADPH + H(+) [RHEA:35331]
  (S)-2,3,4,5-tetrahydrodipicolinate + NAD(+) + H2O = (2S,4S)-4-hydroxy-2,3,4,5-tetrahydrodipicolinate + NADH + H(+) [RHEA:35323]

Sub-pathway: DL-2,6-diaminopimelate from (S)-tetrahydrodipicolinate
Step 1 of 1: diaminopimelate dehydrogenase (EC 1.4.1.16). Genes: ATZ35_14855 (A0A0U2VLP3)
  meso-2,6-diaminopimelate + NADP(+) + H2O = (S)-2-amino-6-oxoheptanedioate + NH4(+) + NADPH + H(+) [RHEA:13561]

Sub-pathway: LL-2,6-diaminopimelate from (S)-tetrahydrodipicolinate (acetylase route)
Step 1 of 3: tetrahydrodipicolinate N-acetyltransferase (EC 2.3.1.89). Genes: dapH (ATZ35_13660, A0A0U2VKX4)
  (S)-2,3,4,5-tetrahydrodipicolinate + acetyl-CoA + H2O = L-2-acetamido-6-oxoheptanedioate + CoA [RHEA:13085]
Step 3 of 3: N-acetyldiaminopimelate deacetylase (EC 3.5.1.47). Genes: ATZ35_13630 (A0A0U2LY31)
  N-acetyl-(2S,6S)-2,6-diaminopimelate + H2O = (2S,6S)-2,6-diaminopimelate + acetate [RHEA:20405]

Sub-pathway: LL-2,6-diaminopimelate from (S)-tetrahydrodipicolinate (succinylase route)
Step 3 of 3: succinyl-diaminopimelate desuccinylase (EC 3.5.1.18). Genes: ATZ35_04655 (A0A0U2VG78), ATZ35_02410 (A0A0U2VRP5)
  N-succinyl-(2S,6S)-2,6-diaminopimelate + H2O = (2S,6S)-2,6-diaminopimelate + succinate [RHEA:22608]

Sub-pathway: DL-2,6-diaminopimelate from LL-2,6-diaminopimelate
Step 1 of 1: diaminopimelate epimerase (EC 5.1.1.7). Genes: dapF (ATZ35_01600, A0A0U2LTQ0)
  (2S,6S)-2,6-diaminopimelate = meso-2,6-diaminopimelate [RHEA:15393]

Sub-pathway: L-lysine from DL-2,6-diaminopimelate
Step 1 of 1: diaminopimelate decarboxylase (EC 4.1.1.20). Genes: lysA (ATZ35_12175, A0A0U2LXF0)
  meso-2,6-diaminopimelate + H(+) = L-lysine + CO2 [RHEA:15101]
